Clusters of the STRING functional association network
Organism: Bos taurus

A1 Propeptide , and Chromaffin granule: MGC157408, SERPINA3-8, MGC137211, MGC157405, OR8B8
Mixed, incl. Reverse transcriptase/Diguanylate cyclase domain, and Reverse transcriptase domain: EXO5, TMEM213, BRI3BP, DNAJC16, ANGPTL5, SCAND1, XPNPEP3, DIRAS2, NXPH3, ZNF394, WDFY1, ZNF791, MAP3K21, PJA2, LOC784522, FSBP, ZNF483, G5E5Y3_BOVIN, JHY, RAI2, PRR30, G3N1W3_BOVIN, PLEKHG7, ENSBTAP00000057601, ENSBTAP00000057669, ENSBTAP00000057689, ENSBTAP00000058363, ENSBTAP00000058903, MFHAS1, ENSBTAP00000059779, ENSBTAP00000061189, ENSBTAP00000061321, LOC132344128, ENSBTAP00000062409, TOM1L1, R3HDM4, ENSBTAP00000064466, ENSBTAP00000064716, ENSBTAP00000065084, ENSBTAP00000065180, ENSBTAP00000065279, ENSBTAP00000065723, ENSBTAP00000065733, ENSBTAP00000066183, ENSBTAP00000066846, ENSBTAP00000068744, ENSBTAP00000069361, ENSBTAP00000069527, ENSBTAP00000069853, ENSBTAP00000070027, ENSBTAP00000070575, ENSBTAP00000070938, ENSBTAP00000071395, ENSBTAP00000072178, ENSBTAP00000072362, ENSBTAP00000073798
Mixed, incl. Reverse transcriptase domain, and Positive regulation of toll-like receptor 2 signaling pathway: EXO5, TMEM213, BRI3BP, DNAJC16, ANGPTL5, SCAND1, XPNPEP3, DIRAS2, NXPH3, ZNF394, WDFY1, ZNF791, MAP3K21, PJA2, LOC784522, FSBP, ZNF483, G5E5Y3_BOVIN, JHY, RAI2, PRR30, G3N1W3_BOVIN, PLEKHG7, ENSBTAP00000057601, ENSBTAP00000057669, ENSBTAP00000057689, ENSBTAP00000058363, ENSBTAP00000058903, MFHAS1, ENSBTAP00000059779, ENSBTAP00000061321, LOC132344128, ENSBTAP00000062409, TOM1L1, R3HDM4, ENSBTAP00000064716, ENSBTAP00000065084, ENSBTAP00000065180, ENSBTAP00000065279, ENSBTAP00000065723, ENSBTAP00000065733, ENSBTAP00000066183, ENSBTAP00000068744, ENSBTAP00000069361, ENSBTAP00000069527, ENSBTAP00000069853, ENSBTAP00000070575, ENSBTAP00000070938, ENSBTAP00000072178, ENSBTAP00000072362, ENSBTAP00000073798
Mixed, incl. Reverse transcriptase domain, and Positive regulation of toll-like receptor 2 signaling pathway: EXO5, TMEM213, BRI3BP, DNAJC16, ANGPTL5, SCAND1, XPNPEP3, DIRAS2, NXPH3, ZNF394, WDFY1, ZNF791, MAP3K21, PJA2, LOC784522, FSBP, ZNF483, G5E5Y3_BOVIN, JHY, RAI2, PRR30, G3N1W3_BOVIN, PLEKHG7, ENSBTAP00000057601, ENSBTAP00000057689, ENSBTAP00000058363, ENSBTAP00000058903, MFHAS1, ENSBTAP00000059779, ENSBTAP00000061321, LOC132344128, TOM1L1, R3HDM4, ENSBTAP00000065084, ENSBTAP00000065180, ENSBTAP00000065279, ENSBTAP00000065723, ENSBTAP00000065733, ENSBTAP00000066183, ENSBTAP00000069361, ENSBTAP00000069527, ENSBTAP00000069853, ENSBTAP00000070575, ENSBTAP00000070938, ENSBTAP00000072178, ENSBTAP00000073798
Mixed, incl. Positive regulation of toll-like receptor signaling pathway, and Reverse transcriptase domain: EXO5, TMEM213, BRI3BP, DNAJC16, ANGPTL5, SCAND1, XPNPEP3, DIRAS2, NXPH3, ZNF394, WDFY1, ZNF791, MAP3K21, PJA2, LOC784522, FSBP, ZNF483, G5E5Y3_BOVIN, JHY, RAI2, PRR30, G3N1W3_BOVIN, PLEKHG7, ENSBTAP00000057601, ENSBTAP00000057689, ENSBTAP00000058363, MFHAS1, ENSBTAP00000061321, LOC132344128, TOM1L1, R3HDM4, ENSBTAP00000065084, ENSBTAP00000065180, ENSBTAP00000065723, ENSBTAP00000065733, ENSBTAP00000066183, ENSBTAP00000069361, ENSBTAP00000070575, ENSBTAP00000070938, ENSBTAP00000072178, ENSBTAP00000073798
Mostly uncharacterized, incl. Positive regulation of toll-like receptor signaling pathway, and SCAN domain superfamily: EXO5, TMEM213, BRI3BP, DNAJC16, ANGPTL5, SCAND1, XPNPEP3, DIRAS2, NXPH3, ZNF394, WDFY1, ZNF791, MAP3K21, PJA2, LOC784522, FSBP, ZNF483, G5E5Y3_BOVIN, JHY, RAI2, PRR30, G3N1W3_BOVIN, PLEKHG7, ENSBTAP00000057689, ENSBTAP00000058363, MFHAS1, ENSBTAP00000061321, LOC132344128, TOM1L1, R3HDM4, ENSBTAP00000065180, ENSBTAP00000065723, ENSBTAP00000065733, ENSBTAP00000066183, ENSBTAP00000070575, ENSBTAP00000073798
Mostly uncharacterized, incl. Positive regulation of toll-like receptor 2 signaling pathway, and SCAN domain superfamily: EXO5, TMEM213, BRI3BP, DNAJC16, ANGPTL5, SCAND1, XPNPEP3, DIRAS2, NXPH3, ZNF394, WDFY1, ZNF791, MAP3K21, PJA2, LOC784522, FSBP, ZNF483, G5E5Y3_BOVIN, JHY, RAI2, PRR30, G3N1W3_BOVIN, PLEKHG7, MFHAS1, LOC132344128, TOM1L1, R3HDM4, ENSBTAP00000065723, ENSBTAP00000065733, ENSBTAP00000070575, ENSBTAP00000073798
Mostly uncharacterized, incl. Positive regulation of toll-like receptor 2 signaling pathway, and Sine oculis-binding protein: EXO5, TMEM213, BRI3BP, DNAJC16, ANGPTL5, SCAND1, XPNPEP3, DIRAS2, NXPH3, ZNF394, WDFY1, ZNF791, MAP3K21, PJA2, LOC784522, ZNF483, G5E5Y3_BOVIN, JHY, RAI2, PRR30, PLEKHG7, MFHAS1, LOC132344128, TOM1L1, R3HDM4, ENSBTAP00000065723
Mostly uncharacterized, incl. Positive regulation of toll-like receptor 2 signaling pathway, and Aminopeptidase P, N-terminal: EXO5, TMEM213, BRI3BP, DNAJC16, XPNPEP3, DIRAS2, NXPH3, ZNF394, WDFY1, ZNF791, PJA2, ZNF483, JHY, PRR30, PLEKHG7, MFHAS1, R3HDM4
Mixed, incl. Aminopeptidase P, N-terminal, and PD-(D/E)XK endonuclease-like domain superfamily: EXO5, BRI3BP, XPNPEP3, ZNF394, JHY, PRR30
Mixed, incl. Pleckstrin homology domain-containing family G member 5/7, and Neurexophilin: TMEM213, NXPH3, ZNF791, ZNF483, PLEKHG7
Mixed, incl. Sine oculis-binding protein, and Target of Myb protein 1: ANGPTL5, SCAND1, MAP3K21, LOC784522, RAI2, LOC132344128, TOM1L1, ENSBTAP00000065723
Mixed, incl. F-box only protein 34/46, and CELF1/2, RNA recognition motif 3: CLCN1, CNBP, SIX5, DMPK, MBNL3, DMWD, MBNL1, MBNL2, CELF1, FBXO46
Mixed, incl. CELF1/2, RNA recognition motif 3, and Regulation of synapse structural plasticity: CLCN1, DMPK, MBNL3, MBNL1, CELF1
Mixed, incl. EKC/KEOPS complex, and DMRTA motif: DMRTA1, OSGEP, FBXO3, C2H2orf76, C18H19orf48, TPRKB, BSX, BAIAP3, DMRT3, C9H6orf163, HIKESHI, C11H9orf78, SMIM8, TP53RK, C15H11orf91, RBIS, LOC789799, LOC617663, PIN4, TMEM210, GON7, CALHM5, NBDY, ENSBTAP00000061226, ENSBTAP00000062209, LOC112445126, MIIP, LOC112445102, LAGE3, FAM219A, LOC101903778, SMIM30, SAFB2, ENSBTAP00000074273
Mixed, incl. EKC/KEOPS complex, and Peptidyl-prolyl cis-trans isomerase, PpiC-type: OSGEP, C2H2orf76, C18H19orf48, TPRKB, C9H6orf163, SMIM8, TP53RK, RBIS, PIN4, TMEM210, GON7, NBDY, ENSBTAP00000061226, LOC112445126, MIIP, LOC112445102, LAGE3, LOC101903778, SMIM30, SAFB2, ENSBTAP00000074273
EKC/KEOPS complex: OSGEP, C18H19orf48, TPRKB, TP53RK, GON7, ENSBTAP00000061226, LOC112445126, MIIP, LOC112445102, LAGE3, LOC101903778
EKC/KEOPS complex: OSGEP, TPRKB, TP53RK, GON7, LAGE3
Mixed, incl. Peptidyl-prolyl cis-trans isomerase, PpiC-type, and Ribosomal biogenesis factor: C2H2orf76, C9H6orf163, SMIM8, RBIS, PIN4, TMEM210, NBDY, SMIM30, SAFB2, ENSBTAP00000074273
Mixed, incl. Peptidyl-prolyl cis-trans isomerase, PpiC-type, and Ribosomal biogenesis factor: C2H2orf76, RBIS, PIN4, SAFB2, ENSBTAP00000074273
Mixed, incl. DMRTA motif, and ApaG domain: DMRTA1, FBXO3, BSX, BAIAP3, DMRT3, HIKESHI, C11H9orf78, C15H11orf91, LOC789799, LOC617663, CALHM5, ENSBTAP00000062209, FAM219A
Mixed, incl. ApaG domain, and Secretory granule maturation: FBXO3, BAIAP3, HIKESHI, C15H11orf91, LOC789799, LOC617663, CALHM5
Mixed, incl. DMRTA motif, and Protein FAM219: DMRTA1, BSX, DMRT3, C11H9orf78, ENSBTAP00000062209, FAM219A
Mostly uncharacterized, incl. Mechanosensitive ion channel activity, and TMPIT-like protein: GPR137C, GPR137B, SLC16A5, TMEM63A, GPR6, SFT2D1, ZFAND1, F1MHY3_BOVIN, TMEM14A, ADGRB1, SIRPB2, TMEM211, TRAFD1, TMEM87A, SCARF1, KCNH8, ANKRD22, TMEM120A, CCDC81, TMEM63B, TMEM125, ANKFN1, TMEM191C, OVOL3, TMEM171, TMC5, ADGRB2, LKAAEAR1, TMEM60, TMEM221, C11H2orf81, FAM47E, ZNF157, F1MUE8_BOVIN, LOC618593, TTC34, LOC100295750, LOC526412, TTLL9, TMEM132E, TMEM164, TMEM45A, ENSBTAP00000061758, TMEM120B, SERTM1, TMEM150C, ENSBTAP00000074358
Mostly uncharacterized, incl. Mechanosensitive ion channel activity, and TMPIT-like protein: GPR137C, SLC16A5, TMEM63A, GPR6, SFT2D1, ZFAND1, TMEM14A, ADGRB1, SIRPB2, TMEM211, TRAFD1, TMEM87A, SCARF1, KCNH8, ANKRD22, TMEM120A, TMEM63B, TMEM125, ANKFN1, OVOL3, TMEM171, TMC5, ADGRB2, TMEM60, TMEM221, C11H2orf81, ZNF157, F1MUE8_BOVIN, LOC618593, TTC34, LOC100295750, LOC526412, TTLL9, TMEM132E, TMEM164, TMEM45A, ENSBTAP00000061758, TMEM120B, SERTM1, TMEM150C, ENSBTAP00000074358
Mostly uncharacterized, incl. Adhesion G protein-coupled receptor B, N-terminal domain, and TMEM14 family: GPR137C, SLC16A5, GPR6, TMEM14A, ADGRB1, SIRPB2, TMEM211, TRAFD1, SCARF1, KCNH8, ANKRD22, OVOL3, TMEM171, TMC5, ADGRB2, TMEM221, TMEM132E, TMEM164, TMEM45A, ENSBTAP00000061758, SERTM1, ENSBTAP00000074358
Mixed, incl. Neuromast development, and Adhesion G protein-coupled receptor B, N-terminal domain: GPR137C, GPR6, TMEM211, KCNH8, OVOL3, TMEM171, TMC5, ADGRB2, TMEM221, TMEM132E
Mixed, incl. Neuromast development, and Integral membrane protein GPR137: GPR137C, TMEM211, TMEM171, TMEM221, TMEM132E
Mixed, incl. TMEM14 family, and Serine-rich and transmembrane domain-containing protein: TMEM14A, TMEM164, TMEM45A, SERTM1, ENSBTAP00000074358
Mixed, incl. TMPIT-like protein, and Regulation of establishment of bipolar cell polarity: TMEM63A, SFT2D1, ZFAND1, TMEM87A, TMEM120A, TMEM63B, TMEM125, ANKFN1, TMEM60, C11H2orf81, ZNF157, F1MUE8_BOVIN, LOC618593, TTC34, LOC100295750, LOC526412, TTLL9, TMEM120B, TMEM150C
Mixed, incl. TMPIT-like protein, and CSC1/OSCA1-like, 7TM region: TMEM63A, SFT2D1, ZFAND1, TMEM87A, TMEM120A, TMEM63B, TMEM125, TMEM60, ZNF157, LOC100295750, TMEM120B, TMEM150C
Mixed, incl. TMPIT-like protein, and CSC1/OSCA1-like, 7TM region: TMEM87A, TMEM120A, TMEM63B, TMEM60, TMEM150C
Regulation of establishment of bipolar cell polarity, and Protein-glutamic acid ligase activity: ANKFN1, C11H2orf81, F1MUE8_BOVIN, TTC34, TTLL9
Mixed, incl. FAM47 family, and Regulation of protein localization to lysosome: GPR137B, F1MHY3_BOVIN, CCDC81, TMEM191C, LKAAEAR1, FAM47E
Mostly uncharacterized, incl. Vasculin family, and Chemokine-like protein TAFA-5: CCDC17, GPBP1L1, ZNF346, F1N5P9_BOVIN, STYK1, C9H6orf118, TMC7, JPT1, MYCT1, LOC100299757, EPPK1, TMEM71, ENSBTAP00000068797, PLEKHO2, TMEM69
Mixed, incl. Microtubule-associated protein Jupiter, and Pleckstrin homology domain-containing family O member 1/2: ZNF346, F1N5P9_BOVIN, STYK1, TMC7, JPT1, MYCT1, LOC100299757, EPPK1, TMEM71, PLEKHO2
Mixed, incl. Pleckstrin homology domain-containing family O member 1/2, and Perinucleolar compartment: STYK1, TMC7, EPPK1, TMEM71, PLEKHO2
Mixed, incl. Vasculin family, and Chemokine-like protein TAFA-5: CCDC17, GPBP1L1, C9H6orf118, ENSBTAP00000068797, TMEM69
MAGE homology domain, and Smc5-Smc6 complex: LRRC36, NDN, ZNF165, G3X6J6_BOVIN, F1MYD1_BOVIN, NSMCE2, LOC112445095, CCDC110, SMC6, MAGEA11, MAGEF1, NSMCE4A, C18H16orf46, FAM71F2, C15H11orf42, SLCO6A1, EID1, LOC112445611, MGC133764, LOC786836, MAGEB4, G5E6B3_BOVIN, LOC112445610, LOC112445770, E1BAE6_BOVIN, G3MYS0_BOVIN, MAGEB3, LOC788328, SMIM1, LOC100298021, LOC107132001, LOC112445597, ENSBTAP00000059703, LOC112441479, LOC520372, ENSBTAP00000062136, LOC104976404, ENSBTAP00000062512, ENSBTAP00000064635, LOC781486, LOC508820, LOC112445079, LOC785841, LOC112445159, ENSBTAP00000068224, NYAP1, LOC618701, LOC508073, ENSBTAP00000070182, LOC789863, SMC5, LOC787822, NSMCE1, LOC618806, HDX, LOC617695
MAGE homology domain, winged helix WH1 motif, and Smc5-Smc6 complex: NDN, G3X6J6_BOVIN, F1MYD1_BOVIN, NSMCE2, LOC112445095, SMC6, MAGEA11, MAGEF1, NSMCE4A, EID1, LOC112445611, MGC133764, LOC786836, G5E6B3_BOVIN, LOC112445610, LOC112445770, G3MYS0_BOVIN, LOC788328, SMIM1, LOC100298021, LOC107132001, LOC112445597, ENSBTAP00000059703, LOC112441479, LOC520372, ENSBTAP00000062136, LOC104976404, ENSBTAP00000062512, LOC781486, LOC508820, LOC112445079, LOC785841, LOC112445159, ENSBTAP00000068224, LOC618701, LOC508073, ENSBTAP00000070182, LOC789863, SMC5, LOC787822, NSMCE1, LOC618806, HDX, LOC617695
